Organism: Nicotiana tomentosiformis
Source: PlantRegMap

Genes with the motif in their promoter (779):
LOC104084444, LOC104084469, LOC104084492, LOC104084572, LOC104084586, LOC104084819, LOC104084837, LOC104084852, LOC104084954, LOC104085027, LOC104085038, LOC104085121, LOC104085173, LOC104085405, LOC104085421, LOC104085442, LOC104085516, LOC104085553, LOC104085824, LOC104085860, LOC104085882, LOC104085904, LOC104085977, LOC104085983, LOC104086080,
LOC104086084, LOC104086125, LOC104086180, LOC104086186, LOC104086202, LOC104086240, LOC104086268, LOC104086357, LOC104086367, LOC104086370, LOC104086446, LOC104086488, LOC104086529, LOC104086566, LOC104086744, LOC104086822, LOC104086876, LOC104086888, LOC104086895, LOC104086945, LOC104086967, LOC104086970, LOC104086988, LOC104087042, LOC104087075,
LOC104087218, LOC104087240, LOC104087292, LOC104087364, LOC104087365, LOC104087367, LOC104087406, LOC104087467, LOC104087522, LOC104087557, LOC104087565, LOC104087753, LOC104087767, LOC104087768, LOC104087779, LOC104087822, LOC104087853, LOC104087901, LOC104087912, LOC104087928, LOC104087981, LOC104087995, LOC104088014, LOC104088100, LOC104088103,
LOC104088119, LOC104088133, LOC104088152, LOC104088183, LOC104088255, LOC104088322, LOC104088331, LOC104088336, LOC104088391, LOC104088400, LOC104088402, LOC104088403, LOC104088424, LOC104088485, LOC104088518, LOC104088555, LOC104088583, LOC104088603, LOC104088669, LOC104088714, LOC104088736, LOC104088787, LOC104088871, LOC104088889, LOC104088953,
LOC104088993, LOC104089054, LOC104089077, LOC104089147, LOC104089256, LOC104089425, LOC104089546, LOC104089621, LOC104089622, LOC104089625, LOC104089680, LOC104089728, LOC104089906, LOC104090012, LOC104090063, LOC104090106, LOC104090132, LOC104090190, LOC104090296, LOC104090324, LOC104090376, LOC104090431, LOC104090450, LOC104090458, LOC104090461,
LOC104090575, LOC104090576, LOC104090665, LOC104090674, LOC104090714, LOC104090771, LOC104090805, LOC104090856, LOC104090858, LOC104090889, LOC104090939, LOC104090991, LOC104091006, LOC104091011, LOC104091086, LOC104091146, LOC104091167, LOC104091222, LOC104091244, LOC104091269, LOC104091291, LOC104091393, LOC104091404, LOC104091430, LOC104091627,
LOC104091708, LOC104091872, LOC104091981, LOC104092068, LOC104092097, LOC104092100, LOC104092132, LOC104092136, LOC104092181, LOC104092408, LOC104092460, LOC104092557, LOC104092627, LOC104092628, LOC104092695, LOC104092788, LOC104092859, LOC104092860, LOC104092862, LOC104092908, LOC104093039, LOC104093111, LOC104093115, LOC104093118, LOC104093126,
LOC104093293, LOC104093373, LOC104093384, LOC104093429, LOC104093485, LOC104093486, LOC104093538, LOC104093625, LOC104093672, LOC104093700, LOC104093752, LOC104093787, LOC104093801, LOC104093815, LOC104093862, LOC104093901, LOC104093933, LOC104093969, LOC104094007, LOC104094022, LOC104094029, LOC104094058, LOC104094113, LOC104094208, LOC104094221,
LOC104094246, LOC104094269, LOC104094311, LOC104094334, LOC104094342, LOC104094392, LOC104094443, LOC104094525, LOC104094527, LOC104094566, LOC104094658, LOC104094863, LOC104094874, LOC104094922, LOC104094928, LOC104094942, LOC104094950, LOC104095021, LOC104095118, LOC104095211, LOC104095261, LOC104095262, LOC104095264, LOC104095292, LOC104095341,
LOC104095349, LOC104095356, LOC104095422, LOC104095454, LOC104095461, LOC104095593, LOC104095607, LOC104095629, LOC104095750, LOC104095769, LOC104095848, LOC104095944, LOC104096019, LOC104096034, LOC104096159, LOC104096183, LOC104096259, LOC104096267, LOC104096296, LOC104096297, LOC104096303, LOC104096406, LOC104096456, LOC104096476, LOC104096481,
LOC104096497, LOC104096528, LOC104096567, LOC104096579, LOC104096623, LOC104096635, LOC104096642, LOC104096643, LOC104096650, LOC104096687, LOC104096760, LOC104096768, LOC104096785, LOC104096903, LOC104096904, LOC104096961, LOC104097010, LOC104097024, LOC104097106, LOC104097196, LOC104097197, LOC104097242, LOC104097273, LOC104097298, LOC104097317,
LOC104097399, LOC104097479, LOC104097495, LOC104097587, LOC104097713, LOC104097768, LOC104097933, LOC104098029, LOC104098056, LOC104098079, LOC104098097, LOC104098181, LOC104098182, LOC104098255, LOC104098288, LOC104098385, LOC104098387, LOC104098538, LOC104098575, LOC104098599, LOC104098635, LOC104098664, LOC104098668, LOC104098708, LOC104098719,
LOC104098720, LOC104098791, LOC104099006, LOC104099040, LOC104099046, LOC104099134, LOC104099210, LOC104099265, LOC104099288, LOC104099309, LOC104099374, LOC104099457, LOC104099459, LOC104099546, LOC104099548, LOC104099550, LOC104099667, LOC104099725, LOC104099744, LOC104099750, LOC104099762, LOC104099900, LOC104099922, LOC104099925, LOC104099971,
LOC104100047, LOC104100106, LOC104100115, LOC104100135, LOC104100164, LOC104100277, LOC104100309, LOC104100311, LOC104100382, LOC104100384, LOC104100387, LOC104100390, LOC104100438, LOC104100442, LOC104100509, LOC104100575, LOC104100601, LOC104100685, LOC104100707, LOC104100730, LOC104100815, LOC104100883, LOC104100913, LOC104100925, LOC104101015,
LOC104101093, LOC104101156, LOC104101159, LOC104101395, LOC104101406, LOC104101407, LOC104101436, LOC104101473, LOC104101590, LOC104101623, LOC104101652, LOC104101741, LOC104101846, LOC104101864, LOC104101890, LOC104102022, LOC104102072, LOC104102101, LOC104102123, LOC104102126, LOC104102135, LOC104102232, LOC104102350, LOC104102431, LOC104102518,
LOC104102568, LOC104102616, LOC104102731, LOC104102736, LOC104102800, LOC104102910, LOC104102948, LOC104102966, LOC104102987, LOC104103001, LOC104103051, LOC104103074, LOC104103081, LOC104103180, LOC104103199, LOC104103290, LOC104103298, LOC104103330, LOC104103340, LOC104103364, LOC104103365, LOC104103594, LOC104103711, LOC104103714, LOC104103759,
LOC104103799, LOC104103861, LOC104103918, LOC104103962, LOC104103967, LOC104103970, LOC104104012, LOC104104017, LOC104104035, LOC104104096, LOC104104114, LOC104104116, LOC104104138, LOC104104204, LOC104104228, LOC104104305, LOC104104397, LOC104104431, LOC104104432, LOC104104438, LOC104104514, LOC104104578, LOC104104613, LOC104104709, LOC104104799,
LOC104104803, LOC104104813, LOC104104817, LOC104104867, LOC104104946, LOC104105076, LOC104105081, LOC104105189, LOC104105326, LOC104105354, LOC104105360, LOC104105382, LOC104105566, LOC104105588, LOC104105807, LOC104105880, LOC104106003, LOC104106032, LOC104106033, LOC104106089, LOC104106143, LOC104106171, LOC104106342, LOC104106343, LOC104106365,
LOC104106535, LOC104106539, LOC104106554, LOC104106555, LOC104106556, LOC104106559, LOC104106592, LOC104106621, LOC104106636, LOC104106661, LOC104106669, LOC104106682, LOC104106706, LOC104106721, LOC104106733, LOC104106735, LOC104106820, LOC104106822, LOC104106880, LOC104106970, LOC104107033, LOC104107061, LOC104107122, LOC104107137, LOC104107264,
LOC104107292, LOC104107295, LOC104107352, LOC104107464, LOC104107502, LOC104107542, LOC104107590, LOC104107629, LOC104107637, LOC104107649, LOC104107697, LOC104107748, LOC104107783, LOC104107854, LOC104107864, LOC104107904, LOC104107917, LOC104107920, LOC104107937, LOC104107974, LOC104108031, LOC104108377, LOC104108379, LOC104108384, LOC104108389,
LOC104108403, LOC104108417, LOC104108438, LOC104108555, LOC104108637, LOC104108644, LOC104108646, LOC104108661, LOC104108706, LOC104108729, LOC104108823, LOC104108825, LOC104108859, LOC104108870, LOC104108877, LOC104108918, LOC104109029, LOC104109072, LOC104109093, LOC104109106, LOC104109112, LOC104109219, LOC104109262, LOC104109280, LOC104109314,
LOC104109338, LOC104109441, LOC104109515, LOC104109547, LOC104109602, LOC104109638, LOC104109660, LOC104109675, LOC104109709, LOC104109792, LOC104109856, LOC104109875, LOC104109914, LOC104109922, LOC104109947, LOC104110071, LOC104110104, LOC104110110, LOC104110128, LOC104110137, LOC104110148, LOC104110233, LOC104110245, LOC104110270, LOC104110308,
LOC104110325, LOC104110362, LOC104110389, LOC104110390, LOC104110425, LOC104110656, LOC104110779, LOC104110790, LOC104110857, LOC104110958, LOC104111072, LOC104111117, LOC104111131, LOC104111142, LOC104111496, LOC104111528, LOC104111539, LOC104111545, LOC104111627, LOC104111652, LOC104111654, LOC104111792, LOC104111807, LOC104111814, LOC104111830,
LOC104111856, LOC104111882, LOC104111886, LOC104111992, LOC104112150, LOC104112195, LOC104112201, LOC104112226, LOC104112280, LOC104112379, LOC104112553, LOC104112606, LOC104112666, LOC104112734, LOC104112751, LOC104112801, LOC104112833, LOC104112880, LOC104112925, LOC104112940, LOC104112999, LOC104113026, LOC104113031, LOC104113064, LOC104113192,
LOC104113196, LOC104113267, LOC104113295, LOC104113326, LOC104113327, LOC104113417, LOC104113468, LOC104113476, LOC104113481, LOC104113484, LOC104113519, LOC104113574, LOC104113591, LOC104113603, LOC104113619, LOC104113631, LOC104113736, LOC104113758, LOC104113831, LOC104113847, LOC104113866, LOC104113870, LOC104113883, LOC104113991, LOC104114013,
LOC104114018, LOC104114054, LOC104114068, LOC104114133, LOC104114209, LOC104114255, LOC104114281, LOC104114284, LOC104114296, LOC104114299, LOC104114359, LOC104114584, LOC104114648, LOC104114749, LOC104114760, LOC104114822, LOC104114836, LOC104114860, LOC104114892, LOC104115054, LOC104115207, LOC104115279, LOC104115284, LOC104115324, LOC104115339,
LOC104115419, LOC104115434, LOC104115523, LOC104115635, LOC104115685, LOC104115778, LOC104115802, LOC104115828, LOC104115850, LOC104115903, LOC104115916, LOC104115934, LOC104116056, LOC104116157, LOC104116244, LOC104116266, LOC104116369, LOC104116378, LOC104116523, LOC104116591, LOC104116619, LOC104116663, LOC104116727, LOC104116815, LOC104116879,
LOC104116881, LOC104116897, LOC104116922, LOC104116929, LOC104117031, LOC104117063, LOC104117122, LOC104117170, LOC104117271, LOC104117409, LOC104117454, LOC104117554, LOC104117613, LOC104117633, LOC104117668, LOC104117743, LOC104117745, LOC104117755, LOC104117856, LOC104117891, LOC104117893, LOC104117950, LOC104117954, LOC104117967, LOC104118017,
LOC104118062, LOC104118116, LOC104118136, LOC104118240, LOC104118248, LOC104118279, LOC104118282, LOC104118374, LOC104118376, LOC104118401, LOC104118423, LOC104118503, LOC104118507, LOC104118666, LOC104118706, LOC104118707, LOC104118767, LOC104118787, LOC104118914, LOC104118965, LOC104119035, LOC104119055, LOC104119151, LOC104119242, LOC104119251,
LOC104119277, LOC104119283, LOC104119379, LOC104119425, LOC104119451, LOC104119479, LOC104119652, LOC104119660, LOC104119671, LOC104119687, LOC104119730, LOC104119800, LOC104119805, LOC104119833, LOC104119843, LOC104119901, LOC104119997, LOC104120070, LOC104120077, LOC104120108, LOC104120211, LOC104120319, LOC104120323, LOC104120328, LOC104120378,
LOC104120419, LOC104120528, LOC104120574, LOC104120603, LOC104120609, LOC104120704, LOC104120775, LOC104120777, LOC104120831, LOC104120854, LOC104120939, LOC104120943, LOC104120951, LOC104120992, LOC104120995, LOC104121000, LOC104121149, LOC104121255, LOC104121267, LOC104121349, LOC104121391, LOC104121467, LOC104121473, LOC104121563, LOC104121626,
LOC104121660, TRNAG-CCC, TRNAI-AAU, TRNAL-UAG

Regulon: LOC104108796 targets
